Organism: Falsiruegeria litorea R37. Proteins placed by automatic annotation (unreviewed entries).

Sub-pathway: GMP from guanine
Step 1 of 1: hypoxanthine phosphoribosyltransferase (EC 2.4.2.8); xanthine phosphoribosyltransferase (EC 2.4.2.22). Genes: gpt (TRL7639_02264, A0A1Y5SN16)
  GMP + diphosphate = guanine + 5-phospho-alpha-D-ribose 1-diphosphate [RHEA:25424]
  IMP + diphosphate = hypoxanthine + 5-phospho-alpha-D-ribose 1-diphosphate [RHEA:17973]
  XMP + diphosphate = xanthine + 5-phospho-alpha-D-ribose 1-diphosphate [RHEA:10800]

Pathway: GMP biosynthesis via salvage pathway (purine metabolism) in Falsiruegeria litorea R37.
